FMN biosynthesis in Oryzisolibacter propanilivorax

Class: Cofactor biosynthesis. Proteins placed by automatic annotation (unreviewed entries).

Sub-pathway: FMN from riboflavin (ATP route)
Step 1 of 1: riboflavin kinase (EC 2.7.1.26); FAD synthase (EC 2.7.7.2). Genes: SAMN05428957_106252 (A0A1G9TQ50)
  riboflavin + ATP = FMN + ADP + H(+) [RHEA:14357]
  FMN + ATP + H(+) = FAD + diphosphate [RHEA:17237]
